Organism: Bartonella birtlesii LL-WM9. Proteins placed by automatic annotation (unreviewed entries).

Sub-pathway: D-glyceraldehyde 3-phosphate and glycerone phosphate from D-glucose
Step 2 of 4: glucose-6-phosphate isomerase (EC 5.3.1.9). Genes: pgi (ME7_01172, J0YNF8)
  alpha-D-glucose 6-phosphate = beta-D-fructose 6-phosphate [RHEA:11816]
Step 4 of 4: fructose-bisphosphate aldolase (EC 4.1.2.13). Genes: ME7_00900 (J0PUU6)
  beta-D-fructose 1,6-bisphosphate = D-glyceraldehyde 3-phosphate + dihydroxyacetone phosphate [RHEA:14729]

Sub-pathway: D-glyceraldehyde 3-phosphate from glycerone phosphate
Step 1 of 1: triose-phosphate isomerase (EC 5.3.1.1). Genes: tpiA (ME7_00389, J0YU36)
  D-glyceraldehyde 3-phosphate = dihydroxyacetone phosphate [RHEA:18585]

Sub-pathway: pyruvate from D-glyceraldehyde 3-phosphate
Step 2 of 5: phosphoglycerate kinase (EC 2.7.2.3). Genes: pgk (ME7_00901, J1IXF3)
  (2R)-3-phosphoglycerate + ATP = (2R)-3-phospho-glyceroyl phosphate + ADP [RHEA:14801]
Step 3 of 5: phosphoglycerate mutase (2,3-diphosphoglycerate-dependent) (EC 5.4.2.11); phosphoglycerate mutase (2,3-diphosphoglycerate-independent) (EC 5.4.2.12). Genes: gpmA (ME7_01206, J1IUK2)
  (2R)-2-phosphoglycerate = (2R)-3-phosphoglycerate [RHEA:15901]
Step 4 of 5: phosphopyruvate hydratase (EC 4.2.1.11). Genes: eno (ME7_00393, J1J2V6)
  (2R)-2-phosphoglycerate = phosphoenolpyruvate + H2O [RHEA:10164]
Step 5 of 5: pyruvate kinase (EC 2.7.1.40). Genes: ME7_00906 (J1IXF7)
  pyruvate + ATP = phosphoenolpyruvate + ADP + H(+) [RHEA:18157]

Pathway: glycolysis (carbohydrate degradation) in Bartonella birtlesii LL-WM9.
